Pathway: Carbon fixation in photosynthetic organisms - Ornithinimicrobium avium
KEGG pathway orn00710
Organism: Ornithinimicrobium avium (Prokaryotes > Bacteria > Actinomycetota > Ornithinimicrobium)
Genes are placed on KEGG's reference pathway by orthology. The organism may not use every step.
Only part of this genome's gene assignments is listed here.
Class: Metabolism > Energy metabolism

[CAM (Crassulacean acid metabolism), dark (module M00168, complete in this genome)]
(1) Phosphoenolpyruvate + CO2 => Oxaloacetate. Orthophosphate + Oxaloacetate <=> H2O + Phosphoenolpyruvate + CO2 (R00345, EC 4.1.1.31). Catalysed by phosphoenolpyruvate carboxylase: DV701_06835.
(2) Oxaloacetate => (S)-Malate. (S)-Malate + NAD+ <=> Oxaloacetate + NADH + H+ (R00342, EC 1.1.1.37). Catalysed by malate dehydrogenase: DV701_17735.

[Reductive pentose phosphate cycle (Calvin cycle) (module M00165, partly present)]
(1) CO2 + D-Ribulose 1,5-bisphosphate => 3-Phospho-D-glycerate. Reaction R00024.
(2) 3-Phospho-D-glycerate => 3-Phospho-D-glyceroyl phosphate. ATP + 3-Phospho-D-glycerate <=> ADP + 3-Phospho-D-glyceroyl phosphate (R01512, EC 2.7.2.3). Catalysed by phosphoglycerate kinase: DV701_02315.
(3) 3-Phospho-D-glyceroyl phosphate => D-Glyceraldehyde 3-phosphate. D-Glyceraldehyde 3-phosphate + Orthophosphate + NAD+ <=> 3-Phospho-D-glyceroyl phosphate + NADH + H+ (R01061, EC 1.2.1.12). Catalysed by glyceraldehyde 3-phosphate dehydrogenase (phosphorylating): gap (DV701_02310).
(4) D-Glyceraldehyde 3-phosphate <=> Glycerone phosphate (R01015, EC 5.3.1.1). Catalysed by triosephosphate isomerase (TIM): DV701_02320.
(5) D-Glyceraldehyde 3-phosphate + Glycerone phosphate => D-Fructose 1,6-bisphosphate. D-Fructose 1,6-bisphosphate <=> Glycerone phosphate + D-Glyceraldehyde 3-phosphate (R01068, EC 4.1.2.13). Catalysed by fructose-bisphosphate aldolase, class II: DV701_14065.
(6) D-Fructose 1,6-bisphosphate => D-Fructose 6-phosphate. D-Fructose 1,6-bisphosphate + H2O <=> D-Fructose 6-phosphate + Orthophosphate (R00762, EC 3.1.3.11). Catalysed by fructose-1,6-bisphosphatase II: glpX (DV701_17110).
(7) D-Fructose 6-phosphate + D-Glyceraldehyde 3-phosphate <=> D-Erythrose 4-phosphate + D-Xylulose 5-phosphate (R01067, EC 2.2.1.1). Catalysed by transketolase: DV701_02355.
(8) D-Erythrose 4-phosphate + Glycerone phosphate => Sedoheptulose 1,7-bisphosphate. Sedoheptulose 1,7-bisphosphate <=> Glycerone phosphate + D-Erythrose 4-phosphate (R01829, EC 4.1.2.13). Catalysed by fructose-bisphosphate aldolase, class II: DV701_14065.
(9) From the product of step 7: D-Erythrose 4-phosphate + D-Fructose 6-phosphate => Sedoheptulose 7-phosphate + D-Glyceraldehyde 3-phosphate. Sedoheptulose 7-phosphate + D-Glyceraldehyde 3-phosphate <=> D-Erythrose 4-phosphate + D-Fructose 6-phosphate (R08575, EC 2.2.1.2). Catalysed by transaldolase: tal (DV701_02350), tal (DV701_11790).
(10) From the product of step 8: Sedoheptulose 1,7-bisphosphate => Sedoheptulose 7-phosphate. Reaction R01845.
(11) Sedoheptulose 7-phosphate + D-Glyceraldehyde 3-phosphate <=> D-Ribose 5-phosphate + D-Xylulose 5-phosphate (R01641, EC 2.2.1.1). Catalysed by transketolase: DV701_02355.
(12) D-Ribose 5-phosphate <=> D-Ribulose 5-phosphate (R01056, EC 5.3.1.6). Catalysed by ribose 5-phosphate isomerase B: DV701_07055, DV701_17215.
(13) From the product of step 11: D-Xylulose 5-phosphate => D-Ribulose 5-phosphate. D-Ribulose 5-phosphate <=> D-Xylulose 5-phosphate (R01529, EC 5.1.3.1). Catalysed by ribulose-phosphate 3-epimerase: rpe (DV701_02060).
(14) D-Ribulose 5-phosphate => D-Ribulose 1,5-bisphosphate. Reaction R01523.

[Further reactions]
* Pyruvate => Phosphoenolpyruvate. ATP + Pyruvate + Orthophosphate <=> AMP + Phosphoenolpyruvate + Diphosphate (R00206, EC 2.7.9.1). Catalysed by pyruvate, orthophosphate dikinase: DV701_06410.

[Modules complete in this genome]
* CAM (Crassulacean acid metabolism), dark (M00168)
